# Sulfur relay system - Microbacterium aurugineum
KEGG pathway maug04122
Organism: Microbacterium aurugineum (Prokaryotes > Bacteria > Actinomycetota > Microbacterium)
Projected from a reference pathway through KEGG orthologs, so not all of it need apply to this organism.
Class: Genetic Information Processing > Folding, sorting and degradation

## Interactions and regulation (reference wiring, genes placed by orthology)
* KV397_08625 [iscS]/KV397_10935 [iscS] activates KV397_00380 [TST]/KV397_07675 [TST].
* KV397_15160 [moaD] binds KV397_15145 [moeZR].
* KV397_15160 [moaD] activates KV397_15165 [MOCS2B].
* KV397_08625 [iscS]/KV397_10935 [iscS] activates KV397_15145 [moeZR].

## Genes
* KV397_08625: cysteine desulfurase [K04487; EC 2.8.1.7]
* KV397_10935: cysteine desulfurase [K04487; EC 2.8.1.7]
* KV397_00380: sulfurtransferase [K01011; EC 2.8.1.1, 2.8.1.2]
* KV397_07675: sulfurtransferase [K01011; EC 2.8.1.1, 2.8.1.2]
* mnmA (KV397_08620): (GenBank) tRNA 2-thiouridine(34) synthase MnmA [K00566; EC 2.8.1.13]
* KV397_15165: molybdenum cofactor biosynthesis protein MoaE [K03635; EC 2.8.1.12]
* moaA (KV397_15120): (GenBank) GTP 3',8-cyclase MoaA [K03639; EC 4.1.99.22]
* KV397_15160: MoaD/ThiS family protein [K03636]
* KV397_15145: HesA/MoeB/ThiF family protein [K21147; EC 2.7.7.80, 2.7.7.-, 2.8.1.11, 2.8.1.-]
* moaC (KV397_15155): (GenBank) cyclic pyranopterin monophosphate synthase MoaC [K03637; EC 4.6.1.17]
